# Protein modification > phosphorylation > TKL protein kinase superfamily > protein kinase (LRR-IV)

Organism: Punica granatum
Source: MapMan bin assignment (PLAZA 5.0)

Genes assigned to this bin (3):
- PGR042G0100
- PGR042G3923
- PGR044G2010

Identifier: 18.4.1.4
Parent bin: Protein modification > phosphorylation > TKL protein kinase superfamily
